Path2Models BMID000000140835: Pyrimidine metabolism
Organism: Zea mays
76 reactions and 98 genes.
The model assigns no subsystems; reactions are grouped by the KEGG pathway of their KEGG reaction, so a group may be only a fragment of its pathway. Arrows are two-way because the pipeline did not curate directions.

reaction | equation | compartment | EC | gene rule | PMID
MNXR56029_i: ATP:UMP phosphotransferase | UDP + ADP <=> ATP + UMP(2-) | intracellular | 2.7.4.14, 2.7.4.22, 2.7.4.25, 2.7.4.4 | LOC100217180 or LOC100282859 or LOC100193828 or LOC100282335 | -
MNXR55754_i: UDP phosphohydrolase | UDP + H2O <=> H(+) + UMP(2-) + phosphate | intracellular | 3.1.3.31, 3.6.1.15, 3.6.1.22, 3.6.1.42, 3.6.1.5, 3.6.1.6, 3.6.1.9, 3.6.4.9 | LOC100273224 or LOC100273583 or LOC100281594 or LOC100381419 | -
MNXR56037_i: UMP:diphosphate phospho-alpha-D-ribosyltransferase | uracil + 5-phosphoribosyl diphosphate <=> diphosphate(3-) + UMP(2-) | intracellular | 2.4.2.9 | LOC100284489 | -
MNXR55810_i: Orotidine-5'-phosphate:diphosphate phospho-alpha-D-ribosyl-transferase | orotate + 5-phosphoribosyl diphosphate <=> diphosphate(3-) + orotidine 5'-phosphate(3-) | intracellular | 2.4.2.10 | LOC100274407 or LOC100382013 or LOC732794 | -
MNXR3967_i: orotidine-5'-phosphate carboxy-lyase (UMP-forming) | H(+) + orotidine 5'-phosphate(3-) <=> CO(2) + UMP(2-) | intracellular | 4.1.1.23 | LOC100274407 or LOC100382013 or LOC732794 | -
MNXR5290_i: N-Carbamoyl-beta-alanine amidohydrolase | 2 H(+) + H2O + N-carbamoyl-beta-alaninate <=> CO(2) + beta-alanine zwitterion + NH4(+) | intracellular | 3.5.1.6 | LOC100283449 | -
MNXR59693_i: 3-Ureidoisobutyrate amidohydrolase | 2 H(+) + 3-ureido-isobutyrate + H2O <=> CO(2) + NH4(+) + 3-aminoisobutyric acid | intracellular | 3.5.1.6 | LOC100283449 | -
MNXR1317_i: UTP:ammonia ligase (ADP-forming) | 2 H(+) + CTP(3-) + ADP + phosphate <=> UTP (3-) + NH4(+) + ATP | intracellular | 6.3.4.2 | LOC100280500 or LOC100281709 or LOC100285653 or LOC100382896 | -
MNXR1374_i: Cytidine aminohydrolase | H(+) + H2O + cytidine <=> NH4(+) + uridine | intracellular | 3.5.4.5 | LOC100283606 or LOC100285801 | -
MNXR1461_i: dCMP aminohydrolase | H(+) + H2O + dCMP(2-) <=> NH4(+) + dUMP | intracellular | 3.5.4.12, 3.5.4.14 | LOC100285892 | -
MNXR56041_i: ATP:dUMP phosphotransferase | dUDP + ADP <=> dUMP + ATP | intracellular | 2.7.4.14, 2.7.4.22, 2.7.4.25, 2.7.4.4, 2.7.4.9, 2.7.4.- | LOC100283933 | -
MNXR5095_i: 5,10-Methylenetetrahydrofolate:dUMP C-methyltransferase | (6R)-5,10-methylenetetrahydrofolate + dUMP <=> dTMP + dihydrofolate(2-) | intracellular | 2.1.1.45 | LOC100286018 or LOC541707 | -
MNXR55303_i: ATP:dTMP phosphotransferase | dTDP + ADP <=> dTMP + ATP | intracellular | 2.7.4.12, 2.7.4.9 | LOC100283933 | -
MNXR59078_i: dTDP phosphohydrolase | dTDP + H2O <=> H(+) + dTMP + phosphate | intracellular | 3.1.3.2, 3.6.1.15, 3.6.1.5 | LOC100273224 or LOC100273583 or LOC100281594 or LOC100381419 | -
MNXR3878_i: Thymidylate 5'-phosphohydrolase | H2O + dTMP <=> thymidine + phosphate | intracellular | 3.1.3.35, 3.1.3.5 | LOC100280755 or LOC100284093 or LOC100284704 | -
MNXR1816_i: dUTP nucleotidohydrolase | H2O + dUTP(3-) <=> H(+) + diphosphate(3-) + dUMP | intracellular | 3.6.1.19, 3.6.1.23 | LOC100283993 | -
MNXR59158_i: UTP:RNA uridylyltransferase | diphosphate(3-) + A 3'-phosphopolynucleotide <=> UTP (3-) + A 3'-phosphopolynucleotide | intracellular | 2.7.7.48, 2.7.7.52, 2.7.7.6 | LOC100191330 or LOC100191943 or LOC100193056 or LOC100193764 or LOC100193880 or LOC100273250 or LOC100273995 or LOC100274213 or LOC100276973 or LOC100281008 or LOC100281221 or LOC100281261 or LOC100282092 or LOC100282338 or LOC100282532 or LOC100282883 or LOC100283223 or LOC100286035 or LOC100283558 or LOC100283887 or LOC100284267 or LOC100284469 or LOC100284471 or LOC100284691 or LOC100285004 or LOC100285329 or LOC100282338 or LOC100286035 or LOC100273250 or rpoA or rpoB or rpoC1 or rpoC2 | -
MNXR59153_i: polyribonucleotide:phosphate uridylyltransferase | UDP + A 3'-phosphopolynucleotide <=> A 3'-phosphopolynucleotide + phosphate | intracellular | 2.7.7.8 | LOC100279772 | -
MNXR59157_i: CTP:RNA cytidylyltransferase (DNA-directed) | A 3'-phosphopolynucleotide + CTP(3-) <=> diphosphate(3-) + A 3'-phosphopolynucleotide | intracellular | 2.7.7.48, 2.7.7.6 | LOC100191330 or LOC100191943 or LOC100193056 or LOC100193764 or LOC100193880 or LOC100273250 or LOC100273995 or LOC100274213 or LOC100276973 or LOC100281008 or LOC100281221 or LOC100281261 or LOC100282092 or LOC100282338 or LOC100282532 or LOC100282883 or LOC100283223 or LOC100286035 or LOC100283558 or LOC100283887 or LOC100284267 or LOC100284469 or LOC100284471 or LOC100284691 or LOC100285004 or LOC100285329 or LOC100282338 or LOC100286035 or LOC100273250 or rpoA or rpoB or rpoC1 or rpoC2 | -
MNXR59155_i: polyribonucleotide:phosphate cytidylyltransferase | CDP + A 3'-phosphopolynucleotide <=> A 3'-phosphopolynucleotide + phosphate | intracellular | 2.7.7.8 | LOC100279772 | -
MNXR14584_i: Deoxycytidine triphosphate:DNA deoxynucleotidyltransferase (DNA-directed) | diphosphate(3-) + DNA <=> dCTP(3-) + DNA | intracellular | 2.7.7.7 | LOC100191506 or LOC100191752 or LOC100194009 or LOC100194011 or LOC100282638 or 100276095 or LOC100279392 or LOC100279971 or LOC100280534 or LOC100280690 or 100280868 or LOC100282897 or LOC100382167 or LOC100282897 | -
MNXR59354_i: dCTP:uridine 5'-phosphotransferase | 2 H(+) + dCDP + UMP(2-) <=> uridine + dCTP(3-) | intracellular | 2.7.1.48 | LOC100191860 or LOC100282453 | -
MNXR59359_i: dCTP:cytidine 5'-phosphotransferase | 2 H(+) + CMP + dCDP <=> cytidine + dCTP(3-) | intracellular | 2.7.1.48 | LOC100191860 or LOC100282453 | -
MNXR1376_i: ATP:cytidine 5'-phosphotransferase | H(+) + CMP + ADP <=> ATP + cytidine | intracellular | 2.7.1.-, 2.7.1.48, 2.7.1.76 | LOC100191860 or LOC100282453 | -
MNXR59163_i: UTP:cytidine 5'-phosphotransferase | 2 H(+) + UDP + CMP <=> UTP (3-) + cytidine | intracellular | 2.7.1.48 | LOC100191860 or LOC100282453 | -
MNXR55181_i: GTP:cytidine 5'-phosphotransferase | H(+) + cytidine + GTP <=> H(+) + GDP(2-) + CMP | intracellular | 2.7.1.-, 2.7.1.48 | LOC100191860 or LOC100282453 | -
MNXR56043_i: GTP:uridine 5'-phosphotransferase | H(+) + uridine + GTP <=> H(+) + GDP(2-) + UMP(2-) | intracellular | 2.7.1.48 | LOC100191860 or LOC100282453 | -
MNXR5306_i: ATP:uridine 5'-phosphotransferase | H(+) + ADP + UMP(2-) <=> uridine + ATP | intracellular | 2.7.1.48 | LOC100191860 or LOC100282453 | -
MNXR59210_i: UTP:uridine 5'-phosphotransferase | 2 H(+) + UDP + UMP(2-) <=> UTP (3-) + uridine | intracellular | 2.7.1.48 | LOC100191860 or LOC100282453 | -
MNXR56044_i: ITP:uridine 5'-phosphotransferase | 2 H(+) + UMP(2-) + IDP <=> uridine + ITP(3-) | intracellular | 2.7.1.48 | LOC100191860 or LOC100282453 | -
MNXR59209_i: ITP:cytidine 5'-phosphotransferase | 2 H(+) + CMP + IDP <=> cytidine + ITP(3-) | intracellular | 2.7.1.48 | LOC100191860 or LOC100282453 | -
MNXR59265_i: dATP:cytidine 5'-phosphotransferase | H(+) + CMP + dADP <=> dATP + cytidine | intracellular | 2.7.1.48 | LOC100191860 or LOC100282453 | -
MNXR59318_i: dGTP:cytidine 5'-phosphotransferase | 2 H(+) + CMP + dGDP <=> cytidine + dGTP(3-) | intracellular | 2.7.1.48 | LOC100191860 or LOC100282453 | -
MNXR59319_i: dTTP:cytidine 5'-phosphotransferase | 2 H(+) + dTDP + CMP <=> cytidine + dTTP(3-) | intracellular | 2.7.1.48 | LOC100191860 or LOC100282453 | -
MNXR59360_i: dUTP:cytidine 5'-phosphotransferase | 2 H(+) + CMP + dUDP <=> cytidine + dUTP(3-) | intracellular | 2.7.1.48 | LOC100191860 or LOC100282453 | -
MNXR3877_i: Cytidine-5'-monophosphate phosphohydrolase | H2O + CMP <=> cytidine + phosphate | intracellular | 3.1.3.1, 3.1.3.2, 3.1.3.5 | LOC100280755 or LOC100284093 or LOC100284704 | -
MNXR59355_i: dUTP:uridine 5'-phosphotransferase | 2 H(+) + dUDP + UMP(2-) <=> uridine + dUTP(3-) | intracellular | 2.7.1.48 | LOC100191860 or LOC100282453 | -
MNXR55763_i: ATP:dUDP phosphotransferase | H(+) + ATP + dUDP <=> dUTP(3-) + ADP | intracellular | 2.7.4.6 | LOC100282166 or LOC100283650 or LOC100283790 or LOC100283855 or LOC100381602 | -
MNXR59266_i: dATP:uridine 5'-phosphotransferase | H(+) + dADP + UMP(2-) <=> dATP + uridine | intracellular | 2.7.1.48 | LOC100191860 or LOC100282453 | -
MNXR59295_i: dGTP:uridine 5'-phosphotransferase | 2 H(+) + dGDP + UMP(2-) <=> uridine + dGTP(3-) | intracellular | 2.7.1.48 | LOC100191860 or LOC100282453 | -
MNXR59320_i: dTTP:uridine 5'-phosphotransferase | 2 H(+) + dTDP + UMP(2-) <=> uridine + dTTP(3-) | intracellular | 2.7.1.48 | LOC100191860 or LOC100282453 | -
MNXR14585_i: deoxythymidine triphosphate:DNA deoxynucleotidyltransferase (DNA-directed) | diphosphate(3-) + DNA <=> dTTP(3-) + DNA | intracellular | 2.7.7.7 | LOC100191506 or LOC100191752 or LOC100194009 or LOC100194011 or LOC100282638 or 100276095 or LOC100279392 or LOC100279971 or LOC100280534 or LOC100280690 or 100280868 or LOC100282897 or LOC100382167 or LOC100282897 | -
MNXR55761_i: ATP:dTDP phosphotransferase | H(+) + dTDP + ATP <=> dTTP(3-) + ADP | intracellular | 2.7.4.6 | LOC100282166 or LOC100283650 or LOC100283790 or LOC100283855 or LOC100381602 | -
MNXR55791_i: dTTP nucleotidohydrolase | H2O + dTTP(3-) <=> H(+) + dTDP + phosphate | intracellular | 3.6.1.15, 3.6.1.39, 3.6.1.5 | LOC100273224 or LOC100273583 or LOC100281594 or LOC100381419 | -
MNXR3875_i: Uridine 5'-monophosphate phosphohydrolase | H2O + UMP(2-) <=> uridine + phosphate | intracellular | 3.1.3.1, 3.1.3.2, 3.1.3.25, 3.1.3.31, 3.1.3.5, 3.1.4.16 | LOC100280755 or LOC100284093 or LOC100284704 | -
MNXR56627_i: Uridine ribohydrolase | H2O + uridine <=> uracil + beta-D-ribose | intracellular | 3.2.2.3 | LOC100282231 or LOC542168 | -
MNXR1810_i: 5,6-Dihydrouracil:NADP+ oxidoreductase | H(+) + uracil + NADPH <=> NADP(+) + 5,6-dihydrouracil | intracellular | 1.3.1.1, 1.3.1.2 | LOC100274265 | -
MNXR1580_i: 5,6-Dihydrouracil amidohydrolase | H2O + 5,6-dihydrouracil <=> H(+) + N-carbamoyl-beta-alaninate | intracellular | 3.5.2.2 | LOC100272767 | -
MNXR5810_i: 5,6-Dihydrouracil:NAD+ oxidoreductase | H(+) + NADH(2-) + uracil <=> 5,6-dihydrouracil + NAD(+) | intracellular | 1.3.1.1 | LOC100274265 | -
MNXR5700_i: (S)-dihydroorotate:NAD+ oxidoreductase | H(+) + NADH(2-) + orotate <=> (S)-dihydroorotate + NAD(+) | intracellular | 1.3.1.14, 1.3.3.2, 1.3.99.11 | LOC100285695 | -
MNXR1576_i: (S)-dihydroorotate amidohydrolase | H2O + (S)-dihydroorotate <=> H(+) + N-carbamoyl-L-aspartate(2-) | intracellular | 3.5.2.3 | LOC100193190 | -
MNXR856_i: carbamoyl-phosphate:L-aspartate carbamoyltransferase | H(+) + N-carbamoyl-L-aspartate(2-) + phosphate <=> carbamoyl phosphate(2-) + L-aspartate(1-) | intracellular | 2.1.3.2 | LOC100282373 or LOC100282482 | -
MNXR33037_i: hydrogen-carbonate:L-glutamine amido-ligase (ADP-forming, carbamate-phosphorylating) | H2O + 2 ATP + L-glutamine zwitterion + bicarbonate <=> 2 H(+) + carbamoyl phosphate(2-) + 2 ADP + L-glutamate + phosphate | intracellular | 6.3.5.5 | LOC100193467 or LOC100273931 | -
MNXR32700_i: UTP:L-glutamine amido-ligase (ADP-forming) | 2 H(+) + CTP(3-) + ADP + L-glutamate + phosphate <=> UTP (3-) + H2O + ATP + L-glutamine zwitterion | intracellular | 6.3.4.2 | LOC100280500 or LOC100281709 or LOC100285653 or LOC100382896 | -
MNXR55759_i: ATP:UDP phosphotransferase | H(+) + UDP + ATP <=> UTP (3-) + ADP | intracellular | 2.7.4.6 | LOC100282166 or LOC100283650 or LOC100283790 or LOC100283855 or LOC100381602 | -
MNXR55756_i: UTP phosphohydrolase | H(+) + H(+) + UDP + phosphate <=> UTP (3-) + H2O | intracellular | 3.1.3.31, 3.1.3.8, 3.6.1.15, 3.6.1.28, 3.6.1.3, 3.6.1.39, 3.6.1.5, 3.6.1.6, 3.6.1.9, 3.6.3.44, 3.6.4.1, 3.6.4.12, 3.6.4.13, 3.6.4.2, 3.6.4.8, 3.6.4.9 | LOC100273224 or LOC100273583 or LOC100281594 or LOC100381419 | -
MNXR3903_i: Uridine triphosphate pyrophosphohydrolase | H(+) + diphosphate(3-) + UMP(2-) <=> UTP (3-) + H2O | intracellular | 3.1.3.31, 3.1.4.1, 3.6.1.19, 3.6.1.23, 3.6.1.8, 3.6.1.9 | LOC100283993 | -
MNXR59294_i: (S)-dihydroorotate:quinone oxidoreductase | orotate + a quinol <=> a quinone + (S)-dihydroorotate | intracellular | 1.3.5.2 | LOC100285695 | -
MNXR9364_i: (S)-dihydroorotate:fumarate oxidoreductase | orotate + succinate(2-) <=> (S)-dihydroorotate + fumarate(2-) | intracellular | 1.3.98.1 | LOC100285695 | -
MNXR9422_i: 5,6-Dihydrothymine:NAD+ oxidoreductase | H(+) + NADH(2-) + thymine <=> 5,6-dihydrothymine + NAD(+) | intracellular | 1.3.1.1 | LOC100274265 | -
MNXR1811_i: 5,6-Dihydrothymine:NADP+ oxidoreductase | H(+) + thymine + NADPH <=> NADP(+) + 5,6-dihydrothymine | intracellular | 1.3.1.2 | LOC100274265 | -
MNXR55230_i: 5,6-Dihydrothymine amidohydrolase | H2O + 5,6-dihydrothymine <=> H(+) + 3-ureido-isobutyrate | intracellular | 3.5.2.2 | LOC100272767 | -
MNXR5117_i: NADPH:oxidized-thioredoxin oxidoreductase | H(+) + thioredoxin disulfide + NADPH <=> thioredoxin + NADP(+) | intracellular | 1.6.4.5, 1.8.1.9 | LOC100216789 or LOC100272704 or LOC100283742 or LOC100284045 | -
MNXR55892_i: 2'-Deoxyuridine 5'-diphosphate:oxidized-thioredoxin 2'-oxidoreductase | thioredoxin + UDP <=> thioredoxin disulfide + H2O + dUDP | intracellular | 1.17.4.1 | LOC100192012 or LOC100193273 or LOC100284475 or LOC100502278 | -
MNXR55890_i: 2'-Deoxycytidine diphosphate:oxidized-thioredoxin 2'-oxidoreductase | thioredoxin + CDP <=> thioredoxin disulfide + H2O + dCDP | intracellular | 1.17.4.1 | LOC100192012 or LOC100193273 or LOC100284475 or LOC100502278 | -
MNXR55764_i: ATP:dCDP phosphotransferase | H(+) + ATP + dCDP <=> dCTP(3-) + ADP | intracellular | 2.7.4.6 | LOC100282166 or LOC100283650 or LOC100283790 or LOC100283855 or LOC100381602 | -
MNXR3898_i: dCTP nucleotidohydrolase | H2O + dCTP(3-) <=> H(+) + diphosphate(3-) + dCMP(2-) | intracellular | 3.6.1.12 | LOC100282064 | -
MNXR55188_i: ATP:dCMP phosphotransferase | dCDP + ADP <=> dCMP(2-) + ATP | intracellular | 2.7.4.14, 2.7.4.25, 2.7.4.- | LOC100193828 or LOC100282335 or LOC100282064 | -
MNXR3876_i: 2'-Deoxycytidine 5'-monophosphate phosphohydrolase | H2O + dCMP(2-) <=> 2'-deoxycytidine + phosphate | intracellular | 3.1.3.-, 3.1.3.5 | LOC100280755 or LOC100284093 or LOC100284704 | -
MNXR1478_i: Deoxycytidine aminohydrolase | H(+) + H2O + 2'-deoxycytidine <=> NH4(+) + 2'-deoxyuridine | intracellular | 3.5.4.14, 3.5.4.5 | LOC100283606 or LOC100285801 | -
MNXR55753_i: dCDP nucleotidohydrolase | H2O + dCDP <=> H(+) + dCMP(2-) + phosphate | intracellular | 3.6.1.12, 3.6.1.15, 3.6.1.19, 3.6.1.6, 3.6.1.9 | LOC100282064 or LOC100193828 or LOC100282335 | -
MNXR56054_i: uracil hydro-lyase (adding D-ribose 5-phosphate;pseudouridine-5'-phosphate-forming) | H2O + pseudouridine 5'-phosphate(2-) <=> uracil + D-ribose 5-phosphate | intracellular | 3.2.-.-, 4.2.1.70 | LOC100282483 | -
MNXR55788_i: CTP phosphohydrolase | H2O + CTP(3-) <=> H(+) + CDP + phosphate | intracellular | 3.1.3.2, 3.1.3.8, 3.1.4.16, 3.1.4.37, 3.6.1.15, 3.6.1.28, 3.6.1.3, 3.6.1.5, 3.6.1.6, 3.6.1.9, 3.6.3.44, 3.6.4.1, 3.6.4.12, 3.6.4.13, 3.6.4.2, 3.6.4.8, 3.6.4.9 | LOC100273224 or LOC100273583 or LOC100281594 or LOC100381419 | -
MNXR55760_i: ATP:CDP phosphotransferase | H(+) + CDP + ATP <=> CTP(3-) + ADP | intracellular | 2.7.4.3, 2.7.4.6 | LOC100282166 or LOC100283650 or LOC100283790 or LOC100283855 or LOC100381602 | -
MNXR59079_i: CDP phosphohydrolase | H2O + CDP <=> H(+) + CMP + phosphate | intracellular | 3.1.3.2, 3.1.3.31, 3.1.4.16, 3.1.4.37, 3.6.1.15, 3.6.1.5, 3.6.1.6, 3.6.1.9, 3.6.4.9 | LOC100273224 or LOC100273583 or LOC100281594 or LOC100381419 | -
MNXR55182_i: ATP:CMP phosphotransferase | CDP + ADP <=> ATP + CMP | intracellular | 2.7.4.14, 2.7.4.25, 2.7.4.3 | LOC100193828 or LOC100282335 | -